Organism: Streptomyces caelestis. Proteins placed by automatic annotation (unreviewed entries).

Other members. Genes: ADK41_35715 (A0A0M9X5Q3), HDA41_007076 (A0A7W9HBB3)

Pathway: hopanoid biosynthesis (secondary metabolite biosynthesis) in Streptomyces caelestis.
